EMBL GEMs Photorhabdus temperata subsp thracensis DSM 15199: genome-scale metabolic model of Photorhabdus temperata subsp thracensis DSM 15199
Built automatically with CarveMe from the RefSeq genome (Machado et al. 2018, PMID 30192979).

The model has 2230 reactions, 1513 metabolites and 1004 genes. Metabolites by compartment: cytosol 860, periplasm 366, extracellular space 287.
The model file names no subsystems; reactions are grouped by the subsystem or pathway that their identifiers have in BiGG, VMH, KEGG or MetaCyc, so a group may be only a fragment of its pathway.

Subsystems (reactions, genes):
- Exchange and demand reactions: 285, 0
- Transport, Outer Membrane Porin: 240, 7
- Transport, Inner Membrane: 223, 117
- Cofactor and Prosthetic Group Biosynthesis: 179, 178
- Glycerophospholipid metabolism: 173, 22
- Nucleotide Salvage Pathway: 130, 63
- Cell Envelope Biosynthesis: 130, 57
- Alternate Carbon Metabolism: 106, 82
- Transport: 65, 79
- Membrane Lipid Metabolism: 61, 28
- Lipopolysaccharide Biosynthesis / Recycling: 59, 47
- Transport, extracellular: 45, 37
- Inorganic Ion Transport and Metabolism: 41, 44
- Arginine and proline metabolism: 37, 37
- Transport, Outer Membrane: 30, 16
- Murein Recycling: 30, 28
- Oxidative Phosphorylation: 30, 51
- Purine and Pyrimidine Biosynthesis: 22, 23
- Tyrosine, Tryptophan, and Phenylalanine Metabolism: 20, 23
- Glycolysis / Gluconeogenesis: 19, 28
- Reactions with no subsystem: 18, 13
- Valine, leucine, and isoleucine metabolism: 17, 17
- Methionine Metabolism: 17, 17
- Cysteine Metabolism: 15, 27
- Histidine metabolism: 14, 17
- Murein Biosynthesis: 13, 11
- Threonine and Lysine Metabolism: 13, 19
- Pyruvate metabolism: 11, 11
- Citric Acid Cycle: 11, 16
- Glycine and Serine Metabolism: 11, 15
- Pentose phosphate pathway: 11, 10
- Alanine and Aspartate Metabolism: 9, 11
- Folate Metabolism: 9, 9
- 4 hydroxyphenylacetate catabolism: 8, 13
- Lysine metabolism: 8, 5
- Anaplerotic Reactions: 8, 9
- Carbohydrates and related molecules: 6, 3
- Glutamate metabolism: 6, 8
- Aromatic Compounds Degradation, B Ketoadipate pathway: 5, 2
- Nitrogen metabolism: 5, 2
- Methylglyoxal Metabolism: 4, 5
- Pyrimidine metabolism: 4, 3
- NAD Metabolism: 4, 2
- Aromatic Acid Breakdown: 3, 6
- Fatty acid activation: 3, 2
- Fatty Acid Metabolism: 3, 4
- Glyoxylate and dicarboxylate metabolism: 3, 3
- Glycine, serine, alanine, and threonine metabolism: 3, 3
- Putative Transporters: 3, 2
- Fatty Acid Degradation: 2, 2
- Sulfur metabolism: 2, 3
- Glycine, serine and threonine metabolism: 2, 1
- Other Amino Acid Metabolism: 2, 3
- Nucleotides: 2, 1
- Glycerolipid metabolism: 2, 2
- Fructose and mannose metabolism: 2, 2
- Glyoxylate Metabolism: 2, 1
- Tyrosine metabolism: 2, 4
- Amino acids and related molecules: 2, 1
- Central Metabolism: 2, 3
- Biomass and maintenance functions: 2, 4
- Respiration: 2, 1
- Aromatic Compound degradation: 2, 1
- Benzoate degradation: 1, 1
- Urea cycle and metabolism of amino groups: 1, 1
- Vitamins and Cofactor Biosynthesis: 1, 1
- Thiamine metabolism: 1, 0
- ARG transport: 1, 1
- Cellulose Metabolism: 1, 0
- Energy Metabolism: 1, 0
- Iron uptake and metabolism: 1, 3
- Calvin cycle/Pentose phosphate pathway: 1, 1
- Purine metabolism: 1, 1
- Butanoate metabolism: 1, 2
- Polyprenyl Metabolism: 1, 1
- Inositol phosphate metabolism: 1, 0
- Inositol Metabolism: 1, 1
- Channel-type facilitator: 1, 0
- Other: 1, 0
- Nitrite metabolism: 1, 1
- Photorespiration/Glyoxylate Degredation: 1, 1
- Raffinose Metabolism: 1, 1
- Alternate Carbon source: 1, 1
- Pentose and glucuronate interconversions: 1, 1
- Secondary transporters: 1, 0
- Glycogen and sucrose metabolism: 1, 0
- Alanine, aspartate and glutamate metabolism: 1, 0
- Oxidoreduction of electron transfer metabolites: 1, 1
- SUCC transport: 1, 1
- FUM transport: 1, 1
- Phosphate and sulfur: 1, 1
- Cofactor and Prosthetic Group Metabolism: 1, 2
- Nucleotide interconversion: 1, 0
- Tryptophan metabolism: 1, 2
- Aminosugar metabolism: 1, 3

Biomass reaction Biomass reaction: 0.000215957 10-Formyltetrahydrofolate + 0.497466 L-Alanine + 0.000215957 S-Adenosyl-L-methionine + 0.286451 L-Arginine + 0.233442 L-Asparagine + 0.233442 L-Aspartate + 52.4155 ATP + 0.00504062 Calcium + 0.00504062 Chloride + 0.000557809 Coenzyme A + 9.68419e-05 Co2+ + 0.129292 CTP + 0.000686609 Cu2+ + 0.0886878 L-Cysteine + 0.0253397 DATP + 0.0261638 DCTP + 0.0261638 DGTP + 0.0253397 DTTP + 0.000215957 Flavin adenine dinucleotide oxidized + 0.00650293 Fe2+ + 0.00756142 Fe3+ + 0.254849 L-Glutamine + 0.254849 L-Glutamate + 0.59329 Glycine + 0.208303 GTP + 47.0666 H2O + 0.0917461 L-Histidine + 0.281354 L-Isoleucine + 0.189029 Potassium + 0.436303 L-Leucine + 0.332324 L-Lysine + 0.148832 L-Methionine + 0.00840103 Magnesium + 0.000215957 5,10-Methylenetetrahydrofolate + 0.000669178 Mn2+ + 9.68419e-05 Menaquinol 8 + 0.00177318 Nicotinamide adenine dinucleotide + 0.000432883 Nicotinamide adenine dinucleotide phosphate + 0.179414 L-Phenylalanine + 0.214074 L-Proline + 0.000215957 Pyridoxal 5'-phosphate + 0.000215957 Riboflavin + 0.208977 L-Serine + 0.004201 Sulfate + 0.000215957 5,6,7,8-Tetrahydrofolate + 0.000215957 Thiamine diphosphate + 0.245675 L-Threonine + 0.0550478 L-Tryptophan + 0.133541 L-Tyrosine + 0.0968419 Undecaprenyl-diphospho-N-acetylmuramoyl-(N-acetylglucosamine)-L-ala-D-glu-meso-2,6-diaminopimeloyl-D-ala-D-ala + 0.139553 UTP + 0.409798 L-Valine + 0.000330231 Zinc => 52.2462 ADP + 52.2462 H+ + 52.242 Phosphate + 0.749462 Diphosphate